Organism: Marinomonas profundi. Proteins placed by automatic annotation (unreviewed entries).

Sub-pathway: L-glutamate and succinate from L-arginine
Step 2 of 5: N-succinylarginine dihydrolase (EC 3.5.3.23). Genes: astB (HGG82_14130, A0A847R452)
  N(2)-succinyl-L-arginine + 2 H2O + 2 H(+) = N(2)-succinyl-L-ornithine + 2 NH4(+) + CO2 [RHEA:19533]
Step 4 of 5: succinylglutamate-semialdehyde dehydrogenase (EC 1.2.1.71). Genes: astD (HGG82_14135, A0A847R8D7)
  N-succinyl-L-glutamate 5-semialdehyde + NAD(+) + H2O = N-succinyl-L-glutamate + NADH + 2 H(+) [RHEA:10812]
Step 5 of 5: succinylglutamate desuccinylase (EC 3.5.1.96). Genes: astE (HGG82_11815, A0A847R322)
  N-succinyl-L-glutamate + H2O = L-glutamate + succinate [RHEA:15169]

Pathway: L-arginine degradation via AST pathway (amino-acid degradation) in Marinomonas profundi.
